Organism: Pararhodobacter aggregans. Proteins placed by automatic annotation (unreviewed entries).

Sub-pathway: pyridoxine 5'-phosphate from D-erythrose 4-phosphate
Step 4 of 5: 4-hydroxythreonine-4-phosphate dehydrogenase (EC 1.1.1.262). Genes: pdxA (DDE23_12415, A0A2T7UQX3)
  4-(phosphooxy)-L-threonine + NAD(+) = 3-amino-2-oxopropyl phosphate + CO2 + NADH [RHEA:32275]
Step 5 of 5: pyridoxine 5'-phosphate synthase (EC 2.6.99.2). Genes: pdxJ (DDE23_11340, A0A2T7US59)
  3-amino-2-oxopropyl phosphate + 1-deoxy-D-xylulose 5-phosphate = pyridoxine 5'-phosphate + phosphate + 2 H2O + H(+) [RHEA:15265]

Pathway: pyridoxine 5'-phosphate biosynthesis (cofactor biosynthesis) in Pararhodobacter aggregans.
